# Protein modification > phosphorylation > CMGC protein kinase superfamily > CDK protein kinase families > protein kinase (CDKD/CDK7)

Organism: Spirodela polyrhiza
Source: MapMan bin assignment (MapMan store resource 545)

Genes assigned to this bin (1):
- spipo3g0048600

Identifier: 18.4.3.1.4
Parent bin: Protein modification > phosphorylation > CMGC protein kinase superfamily > CDK protein kinase families
